Organism: Davidia involucrata
Source: MapMan bin assignment (PLAZA 5.0)

TNL-mediated (14):
Dinv01986, Dinv11663, Dinv17761, Dinv22128, Dinv24934, Dinv24935, Dinv24936, Dinv25474, Dinv25477, Dinv29949, Dinv29950, Dinv31501, Dinv32052, Dinv39897

RIN4-RPM1 immune signalling (15):
Dinv25483, Dinv22103, Dinv42397, Dinv19181, Dinv26600, Dinv20248, Dinv22856, Dinv16102, Dinv22105, Dinv31507, Dinv22106, Dinv38201, Dinv12658, Dinv07382, Dinv13953

Regulatory protein (2):
Dinv22303, Dinv40711

EDS1-PAD4/SAG101 signalling heterodimers (5):
Dinv29655, Dinv13126, Dinv36347, Dinv35026, Dinv12778

Co-regulatory protein (1):
Dinv07998

Suppressor protein (1):
Dinv13958

MapMan bin: External stimuli response > pathogen > effector-triggered immunity (ETI) network
Identifier: 26.9.2
Parent bin: External stimuli response > pathogen
Child terms with annotated genes: External stimuli response > pathogen > effector-triggered immunity (ETI) network > TNL-mediated effector-triggered immunity (14); External stimuli response > pathogen > effector-triggered immunity (ETI) network > RIN4-RPM1 immune signalling (15); External stimuli response > pathogen > effector-triggered immunity (ETI) network > regulatory protein (NDR1) (2); External stimuli response > pathogen > effector-triggered immunity (ETI) network > EDS1-PAD4/SAG101 signalling heterodimers (5); External stimuli response > pathogen > effector-triggered immunity (ETI) network > co-regulatory protein (RAR1) (1); External stimuli response > pathogen > effector-triggered immunity (ETI) network > immunity suppressor protein (SOBER/TIPSY) (1)
